Lysosome - Phalaenopsis equestris
KEGG pathway peq04142
Organism: Phalaenopsis equestris (Eukaryotes > Plants > Monocots > Orchid family)
Projected from a reference pathway through KEGG orthologs, so not all of it need apply to this organism.
Class: Cellular Processes > Transport and catabolism

Lysosomes are membrane-delimited organelles in animal cells serving as the cell's main digestive compartment to which all sorts of macromolecules are delivered for degradation. They contain more than 40 hydrolases in an acidic environment (pH of about 5). After synthesis in the ER, lysosomal enzymes are decorated with mannose-6-phosphate residues, which are recognized by mannose-6-phosphate receptors in the trans-Golgi network. They are packaged into clathrin-coated vesicles and are transported to late endosomes. Substances for digestion are acquired by the lysosomes via a series of processes including endocytosis, phagocytosis, and autophagy.

Genes
  110018666: clathrin heavy chain 1 [K04646]
  110025456: AP-2 complex subunit alpha-1-like [K11824]
  110031068: AP-2 complex subunit mu [K11826]
  110032720: AP-2 complex subunit sigma [K11827]
  110030196: AP-3 complex subunit delta [K12396]
  110024870: AP3-complex subunit beta-A isoform X1 [K12397]
  110033687: AP-3 complex subunit mu [K12398]
  110031989: AP-3 complex subunit sigma [K12399]
  110031617: biogenesis of lysosome-related organelles complex 1 subunit 2 isoform X1 [K16750]
  110033670: AP-1 complex subunit gamma-2-like [K12391]
  110039130: AP-1 complex subunit gamma-2-like [K12391]
  110019756: beta-adaptin-like protein C [K12392]
  110027769: LOW QUALITY PROTEIN: AP-1 complex subunit mu-2-like [K12393]
  110039361: AP-1 complex subunit sigma-1 [K12394]
  110019067: AP-4 complex subunit epsilon [K12400]
  110025590: AP-4 complex subunit mu-like isoform X1 [K12402]
  110029052: AP-4 complex subunit mu-like isoform X1 [K12402]
  110022389: AP-4 complex subunit sigma [K12403]
  110031534: uncharacterized protein LOC110031534 [K19022]
  110027650: AP-5 complex subunit mu [K19023]
  110032337: AP-5 complex subunit zeta-1 [K19025]
  110027622: uncharacterized protein LOC110027622 isoform X1 [K19026]
  110029039: LOW QUALITY PROTEIN: uncharacterized protein LOC110029039 [K19027]
  110031757: vacuolar protein sorting-associated protein 29 [K18467]
  110023524: vacuolar protein sorting-associated protein 35B-like isoform X1 [K18468]
  110025024: vacuolar protein sorting-associated protein 35B-like isoform X1 [K18468]
  110020457: vacuolar protein sorting-associated protein 26B-like [K18466]
  110018032: ras-related protein Rab7-like isoform X1 [K07897; EC 3.6.5.2]
  110021020: ras-related protein Rab7 [K07897; EC 3.6.5.2]
  110025358: ras-related protein Rab7 [K07897; EC 3.6.5.2]
  110032739: ras-related protein Rab7-like isoform X1 [K07897; EC 3.6.5.2]
  110025190: V-type proton ATPase catalytic subunit A [K02145; EC 7.1.2.2]
  110031878: V-type proton ATPase subunit B 2 [K02147]
  110038726: V-type proton ATPase subunit C [K02148]
  110030532: V-type proton ATPase subunit D [K02149]
  110022312: V-type proton ATPase subunit E-like [K02150]
  110025880: V-type proton ATPase subunit F [K02151]
  110026257: V-type proton ATPase subunit G1 [K02152]
  110038030: V-type proton ATPase subunit G 1-like [K02152]
  110033934: probable V-type proton ATPase subunit H [K02144]
  110018436: LOW QUALITY PROTEIN: V-type proton ATPase subunit a3-like [K02154]
  110022021: V-type proton ATPase subunit a1-like [K02154]
  110023112: V-type proton ATPase subunit c''2 [K03661]
  110024188: LOW QUALITY PROTEIN: V-type proton ATPase subunit c''2-like [K03661]
  110019064: V-type proton ATPase 16 kDa proteolipid subunit-like [K02155]
  110019497: V-type proton ATPase 16 kDa proteolipid subunit [K02155]
  110020004: V-type proton ATPase 16 kDa proteolipid subunit-like [K02155]
  110031130: V-type proton ATPase 16 kDa proteolipid subunit-like [K02155]
  110036596: probable V-type proton ATPase subunit d [K02146]
  110025861: V-type proton ATPase subunit e1-like [K02153]
  110030508: uncharacterized protein LOC110030508 [K24155]
  110026981: uncharacterized protein LOC110026981 [K24738]
  110019435: vesicle-associated membrane protein 711-like [K08515]
  110020232: vesicle-associated membrane protein 721-like [K08515]
  110020824: vesicle-associated membrane protein 714 isoform X1 [K08515]
  110024074: vesicle-associated membrane protein 711 [K08515]
  110026745: vesicle-associated membrane protein 724-like [K08515]
  110034525: vesicle-associated membrane protein 721-like [K08515]
  110034705: vesicle-associated membrane protein 722-like [K08515]
  110038908: vesicle-associated membrane protein 727 [K08515]
  110020767: ADP-ribosylation factor-like protein 8a [K07955]
  110027231: ADP-ribosylation factor-like protein 8b isoform X1 [K07955]
  110035643: ADP-ribosylation factor-like protein 8c isoform X1 [K07955]
  110030680: vacuolar protein-sorting-associated protein 11 homolog [K20179]
  110024282: LOW QUALITY PROTEIN: protein VACUOLELESS1-like [K20180]
  110021764: vacuolar protein sorting-associated protein 18 homolog [K20181]
  110029604: vacuolar protein-sorting-associated protein 33 homolog isoform X1 [K20182]
  110026310: LOW QUALITY PROTEIN: vam6/Vps39-like protein [K20183]
  110036581: vacuolar protein sorting-associated protein 41 homolog [K20184]
  110021104: kxDL motif-containing protein 1 [K20818]
  110022180: serine/threonine-protein kinase TOR [K07203; EC 2.7.11.1]
  110035938: regulatory-associated protein of TOR 2-like [K07204]
  110024875: protein LST8 homolog [K08266]
  110018847: telomere length regulation protein TEL2 homolog [K11137]
  110019520: LOW QUALITY PROTEIN: uncharacterized protein LOC110019520 [K20403]
  110024657: TLD domain-containing protein 1 isoform X1 [K27947]
  110028693: phosphoinositide phosphatase SAC2-like [K22913; EC 3.1.3.-]
  110029426: phosphoinositide phosphatase SAC2-like isoform X1 [K22913; EC 3.1.3.-]
  110030794: phosphoinositide phosphatase SAC1 [K22913; EC 3.1.3.-]
  110033400: phosphoinositide phosphatase SAC3-like isoform X1 [K22913; EC 3.1.3.-]
  110019831: 1-phosphatidylinositol-3-phosphate 5-kinase FAB1A-like [K00921; EC 2.7.1.150]
  110023117: 1-phosphatidylinositol-3-phosphate 5-kinase FAB1B-like [K00921; EC 2.7.1.150]
  110026708: putative 1-phosphatidylinositol-3-phosphate 5-kinase FAB1D isoform X1 [K00921; EC 2.7.1.150]
  110028557: putative 1-phosphatidylinositol-3-phosphate 5-kinase FAB1C isoform X1 [K00921; EC 2.7.1.150]
  110029427: 1-phosphatidylinositol-3-phosphate 5-kinase FAB1B-like isoform X1 [K00921; EC 2.7.1.150]
  110021297: metal transporter Nramp3-like isoform X1 [K21398]
  110022159: metal transporter Nramp2-like [K21398]
  110024495: metal transporter Nramp3-like [K21398]
  110029181: metal transporter Nramp3-like [K21398]
  110032478: metal transporter Nramp5-like [K21398]
  110027160: LOW QUALITY PROTEIN: putative chloride channel-like protein CLC-g [K05016]
  110029576: putative chloride channel-like protein CLC-g [K05016]
  110029877: chloride channel protein CLC-c isoform X1 [K05016]
  110031679: chloride channel protein CLC-d [K05016]
  110034668: putative chloride channel-like protein CLC-g isoform X1 [K05016]
  110030795: Niemann-Pick C1 protein-like isoform X1 [K12385]
  110021050: LOW QUALITY PROTEIN: uncharacterized protein LOC110021050 [K19525]
  110022921: uncharacterized protein LOC110022921 [K19525]
  110018439: oxysterol-binding protein-related protein 1D isoform X1 [K20456]
  110032133: oxysterol-binding protein-related protein 1C [K20456]
  110033044: oxysterol-binding protein-related protein 2A-like [K20456]
  110038712: oxysterol-binding protein-related protein 3A-like [K20456]
  110022761: equilibrative nucleotide transporter 3-like [K15014]
  110031483: equilibrative nucleotide transporter 1 [K15014]
  110037635: equilibrative nucleotide transporter 3-like [K15014]
  110033165: amino acid transporter ANTL3-like [K14209]
  110037800: amino acid transporter ANT1-like [K14209]
  110039558: amino acid transporter ANT1-like [K14209]
  110018292: protein NRT1/ PTR FAMILY 8.1-like [K14638]
  110022059: protein NRT1/ PTR FAMILY 8.2-like [K14638]
  110024669: protein NRT1/ PTR FAMILY 8.1-like [K14638]
  110033415: protein NRT1/ PTR FAMILY 8.3 [K14638]
  110039345: protein NRT1/ PTR FAMILY 8.1-like [K14638]
  110018841: cystinosin homolog [K12386]
  110031705: cathepsin B-like isoform X1 [K01363; EC 3.4.22.1]
  110035962: cathepsin B-like [K01363; EC 3.4.22.1]
  110021884: cysteine proteinase 1-like [K01373; EC 3.4.22.41]
  110034983: cysteine proteinase 1-like [K01373; EC 3.4.22.41]
  110036884: cysteine protease RD19A-like [K01373; EC 3.4.22.41]
  110018397: cysteine proteinase 2-like [K01366; EC 3.4.22.16]
  110018399: LOW QUALITY PROTEIN: cysteine proteinase 2-like [K01366; EC 3.4.22.16]
  110026028: cysteine proteinase 2-like [K01366; EC 3.4.22.16]
  110029498: vacuolar-processing enzyme-like isoform X1 [K01369; EC 3.4.22.34]
  110029499: vacuolar-processing enzyme-like [K01369; EC 3.4.22.34]
  110025203: beta-galactosidase 8 [K12309; EC 3.2.1.23]
  110023203: alpha-N-acetylglucosaminidase [K01205; EC 3.2.1.50]
  110018958: alpha-L-fucosidase 1-like [K01206; EC 3.2.1.51]
  110023044: LOW QUALITY PROTEIN: putative alpha-L-fucosidase 1 [K01206; EC 3.2.1.51]
  110039040: putative alpha-L-fucosidase 1 [K01206; EC 3.2.1.51]
  110020592: beta-hexosaminidase 1 [K12373; EC 3.2.1.52]
  110020744: beta-hexosaminidase 2 [K12373; EC 3.2.1.52]
  110025837: beta-hexosaminidase 3-like isoform X1 [K12373; EC 3.2.1.52]
  110026156: beta-hexosaminidase 2-like [K12373; EC 3.2.1.52]
  110020078: triacylglycerol lipase 2-like [K01052; EC 3.1.1.13]
  110026198: triacylglycerol lipase 1 [K01052; EC 3.1.1.13]
  110031162: triacylglycerol lipase 2-like [K01052; EC 3.1.1.13]
  110019970: purple acid phosphatase 17-like isoform X1 [K14379; EC 3.1.3.2]
  110035916: purple acid phosphatase 17-like [K14379; EC 3.1.3.2]
  110023915: probable isoaspartyl peptidase/L-asparaginase 3 isoform X1 [K01444; EC 3.5.1.26]
  110020306: uncharacterized protein LOC110020306 [K12382]
  110028469: proactivator polypeptide-like 1 [K12382]
  110028724: uncharacterized protein LOC110028724 [K12382]
  110033919: prosaposin-like [K12382]
  110035518: uncharacterized protein LOC110035518 isoform X1 [K12382]
  110023066: palmitoyl-protein thioesterase 1-like isoform X1 [K01074; EC 3.1.2.22]
  110028624: palmitoyl-protein thioesterase 1-like [K01074; EC 3.1.2.22]
  110018300: lipopolysaccharide-induced tumor necrosis factor-alpha factor-like [K29044]
  110034395: lipopolysaccharide-induced tumor necrosis factor-alpha factor-like
